Organism: Sinorhizobium sojae CCBAU 05684. Proteins placed by automatic annotation (unreviewed entries).

Sub-pathway: pyridoxal 5'-phosphate from pyridoxine 5'-phosphate
Step 1 of 1: pyridoxal 5'-phosphate synthase (EC 1.4.3.5). Genes: pdxH (SJ05684_c04970, A0A249P7Q7)
  pyridoxine 5'-phosphate + O2 = pyridoxal 5'-phosphate + H2O2 [RHEA:15149]
  pyridoxamine 5'-phosphate + O2 + H2O = pyridoxal 5'-phosphate + H2O2 + NH4(+) [RHEA:15817]

Pathway: pyridoxal 5'-phosphate salvage (cofactor metabolism) in Sinorhizobium sojae CCBAU 05684.
